MapMan bin: Protein homeostasis > autophagy > nucleation complexes > complex-I component ATG14
Species: Setaria italica
Database: MapMan bin assignment (PLAZA 5.0)
Identifier: 19.3.2.5
Parent bin: Protein homeostasis > autophagy > nucleation complexes

Genes assigned to this bin (2):
- Seita.2G397000
- Seita.1G367000
